A KEGG organism pathway
Organism: Corynebacterium rouxii (Prokaryotes > Bacteria > Actinomycetota > Corynebacterium)
Genes are placed on KEGG's reference pathway by orthology. The organism may not use every step.

Reactions:
* D-Glucose 1-phosphate => dTDP-glucose. dTTP + D-Glucose 1-phosphate <=> Diphosphate + dTDP-glucose (R02328, EC 2.7.7.24). Catalysed by glucose-1-phosphate thymidylyltransferase: FRC0190_00358.
* dTDP-glucose => dTDP-4-oxo-6-deoxy-D-glucose. dTDP-glucose <=> dTDP-4-oxo-6-deoxy-D-glucose + H2O (R06513, EC 4.2.1.46). Catalysed by dTDP-glucose 4,6-dehydratase: FRC0190_00360.

Compounds on the reference map, across all species:
D-Glucose 1-phosphate; dTDP-glucose; dTDP-4-amino-4,6-dideoxy-D-glucose; Acarbose; dTDP-4-oxo-6-deoxy-D-glucose; Validamycin A; 2-epi-5-epi-Valiolone; 2-epi-5-epi-Valiolone 7-phosphate; 5-epi-Valiolone 7-phosphate; 5-epi-Valiolone; 2-Keto-5-epi-valiolone; Valienone; Valienone 7-phosphate; Salbostatin; Cetoniacytone A; Validoxylamine A; alpha-D-Sedoheptulopyranose 7-phosphate; Acarbose 7IV-phosphate; 5-epi-Valiolol 7-phosphate; 1-epi-Valienol 7-phosphate; 1,7-Diphospho-1-epi-valienol; NDP-1-epi-valienol 7-phosphate; dTDP-acarviose-7-phosphate; 1-epi-Valienol 1-phosphate; NDP-1-epi-valienol; Salbostatin 6'-phosphate; Validamine 7-phosphate; Validone 7-phosphate; Validoxylamine A 7'-phosphate; 2-Amino-5-epi-valiolone; 2-Aminovalienone; Cetoniacytone B; Validamycin B; Valienol 1-phosphate; GDP-valienol; Valienol 7-phosphate

This pathway is Acarbose and validamycin biosynthesis - Corynebacterium rouxii.
KEGG pathway crf00525
Class: Metabolism > Biosynthesis of other secondary metabolites

Related pathways:
* Pentose phosphate pathway; Amino sugar and nucleotide sugar metabolism
